Membrane Lipid Metabolism in Nitrospirillum amazonense CBAmc CBAmC
Subsystem of EMBL GEMs Nitrospirillum amazonense CBAmc CBAmC, a genome-scale metabolic model of Nitrospirillum amazonense CBAmc CBAmC. It holds 58 reactions and 45 genes.
The model file names no subsystems; reactions are grouped by the subsystem or pathway that their identifiers have in BiGG, VMH, KEGG or MetaCyc, so a group may be only a fragment of its pathway.

1. Acyl-CoA dehydrogenase (butanoyl-CoA) (ACOAD1f), EC 1.3.99.3
   Butanoyl-CoA + FAD ⇌ Crotonoyl-CoA + FADH2  (cytosol)
   Genes: WP_088872759.1 or WP_088872773.1 or WP_088872827.1 or WP_088872846.1 or WP_088873509.1 or WP_088875118.1

2. 3-hydroxyacyl-CoA dehydratase (3-hydroxybutanoyl-CoA) (ECOAH1), EC 4.2.1.55
   (S)-3-Hydroxybutanoyl-CoA ⇌ Crotonoyl-CoA + H2O  (cytosol)
   Genes: WP_040844936.1 or WP_088872496.1 or WP_088872774.1 or WP_088872822.1 or WP_088872849.1 or WP_088873424.1 or WP_088873776.1 or WP_088875693.1

3. Acyl-CoA dehydrogenase (hexanoyl-CoA) (ACOAD2f), EC 1.3.99.3
   FAD + Hexanoyl-CoA (n-C6:0CoA) ⇌ FADH2 + Trans-Hex-2-enoyl-CoA  (cytosol)
   Genes: WP_088872759.1 or WP_088872773.1 or WP_088872827.1 or WP_088872846.1 or WP_088873509.1 or WP_088875118.1

4. 3-hydroxyacyl-CoA dehydratase (3-hydroxyhexanoyl-CoA) (ECOAH2), EC 4.2.1.74
   (S)-3-Hydroxyhexanoyl-CoA ⇌ H2O + Trans-Hex-2-enoyl-CoA  (cytosol)
   Genes: WP_040844936.1 or WP_088872496.1 or WP_088872822.1 or WP_088872849.1 or WP_088873424.1 or WP_088873776.1 or WP_088875305.1 or WP_088875693.1

5. Acyl-CoA dehydrogenase (octanoyl-CoA) (ACOAD3f), EC 1.3.99.3
   FAD + Octanoyl-CoA (n-C8:0CoA) ⇌ FADH2 + Trans-Oct-2-enoyl-CoA  (cytosol)
   Genes: WP_088872759.1 or WP_088872773.1 or WP_088872827.1 or WP_088872846.1 or WP_088875118.1

6. 3-hydroxyacyl-CoA dehydratase (3-hydroxyoctanoyl-CoA) (ECOAH3), EC 4.2.1.74
   (S)-3-Hydroxyoctanoyl-CoA ⇌ H2O + Trans-Oct-2-enoyl-CoA  (cytosol)
   Genes: WP_040844936.1 or WP_088872496.1 or WP_088872822.1 or WP_088872849.1 or WP_088873424.1 or WP_088873776.1 or WP_088875305.1 or WP_088875693.1

7. Acyl-CoA dehydrogenase (dodecanoyl-CoA) (ACOAD5f), EC 1.3.99.3
   Dodecanoyl-CoA (n-C12:0CoA) + FAD → Trans-Dodec-2-enoyl-CoA + FADH2  (cytosol)
   Genes: WP_088872759.1 or WP_088872773.1 or WP_088872827.1 or WP_088872846.1 or WP_088875118.1

8. 3-hydroxyacyl-CoA dehydratase (3-hydroxydodecanoyl-CoA) (ECOAH5), EC 4.2.1.74
   (S)-3-Hydroxydodecanoyl-CoA ⇌ Trans-Dodec-2-enoyl-CoA + H2O  (cytosol)
   Genes: WP_040844936.1 or WP_088872496.1 or WP_088872822.1 or WP_088872849.1 or WP_088873424.1 or WP_088873776.1 or WP_088875693.1

9. Acyl-CoA dehydrogenase (tetradecanoyl-CoA) (ACOAD6f), EC 1.3.99.3
   FAD + Tetradecanoyl-CoA (n-C14:0CoA) ⇌ FADH2 + Trans-Tetradec-2-enoyl-CoA  (cytosol)
   Genes: WP_088872759.1 or WP_088872773.1 or WP_088872827.1 or WP_088872846.1 or WP_088875118.1

10. 3-cis-2-trans-enoyl-CoA isomerase (CTECOAI6), EC 5.3.3.8
   Tetradecenoyl-CoA (n-C14:1CoA) ⇌ Trans-Tetradec-2-enoyl-CoA  (cytosol)
   Genes: WP_088872496.1 or WP_088872822.1 or WP_088872849.1 or WP_088873424.1 or WP_088873776.1 or WP_088874439.1 or WP_088875693.1

11. 3-hydroxyacyl-CoA dehydratase (3-hydroxytetradecanoyl-CoA) (ECOAH6), EC 4.2.1.74
   (S)-3-Hydroxytetradecanoyl-CoA ⇌ H2O + Trans-Tetradec-2-enoyl-CoA  (cytosol)
   Genes: WP_040844936.1 or WP_088872496.1 or WP_088872822.1 or WP_088872849.1 or WP_088873424.1 or WP_088873776.1 or WP_088875305.1 or WP_088875693.1

12. Acyl-CoA dehydrogenase (octadecanoyl-CoA) (ACOAD8f)
   FAD + Stearoyl-CoA (n-C18:0CoA) ⇌ FADH2 + Trans-Octadec-2-enoyl-CoA  (cytosol)
   Genes: WP_088872759.1 or WP_088872773.1 or WP_088872827.1 or WP_088872846.1 or WP_088875118.1

13. 3-cis-2-trans-enoyl-CoA isomerase (CTECOAI8), EC 5.3.3.8
   Octadecenoyl-CoA (n-C18:1CoA) ⇌ Trans-Octadec-2-enoyl-CoA  (cytosol)
   Genes: WP_088872496.1 or WP_088872822.1 or WP_088872849.1 or WP_088873424.1 or WP_088873776.1 or WP_088874439.1 or WP_088875693.1

14. 3-hydroxyacyl-CoA dehydratase (3-hydroxyoctadecanoyl-CoA) (ECOAH8), EC 4.2.1.134
   (S)-3-Hydroxyoctadecanoyl-CoA ⇌ H2O + Trans-Octadec-2-enoyl-CoA  (cytosol)
   Genes: WP_088872496.1 or WP_088872822.1 or WP_088872849.1 or WP_088873424.1 or WP_088873776.1 or WP_088875693.1

15. 3-cis-2-trans-enoyl-CoA isomerase (CTECOAI7), EC 5.3.3.8
   Hexadecenoyl-CoA (n-C16:1CoA) ⇌ Trans-Hexadec-2-enoyl-CoA  (cytosol)
   Genes: WP_088872496.1 or WP_088872822.1 or WP_088872849.1 or WP_088873424.1 or WP_088873776.1 or WP_088874439.1 or WP_088875693.1

16. Acyl-CoA dehydrogenase (hexadecanoyl-CoA) (ACOAD7f), EC 1.3.99.3
   FAD + Palmitoyl-CoA (n-C16:0CoA) ⇌ FADH2 + Trans-Hexadec-2-enoyl-CoA  (cytosol)
   Genes: WP_088872759.1 or WP_088872773.1 or WP_088872827.1 or WP_088872846.1 or WP_088875118.1

17. 3-hydroxyacyl-CoA dehydratase (3-hydroxyhexadecanoyl-CoA) (ECOAH7), EC 4.2.1.74
   (S)-3-Hydroxyhexadecanoyl-CoA ⇌ H2O + Trans-Hexadec-2-enoyl-CoA  (cytosol)
   Genes: WP_040844936.1 or WP_088872496.1 or WP_088872822.1 or WP_088872849.1 or WP_088873424.1 or WP_088873776.1 or WP_088875305.1 or WP_088875693.1

18. Acetyl-CoA C-acetyltransferase (ACACT1r), EC 2.3.1.9
   2 Acetyl-CoA ⇌ Acetoacetyl-CoA + CoA  (cytosol)
   Genes: WP_088872133.1 or WP_088872805.1 or WP_088872831.1 or WP_088872833.1 or WP_088873096.1 or WP_088875078.1

19. 3-hydroxyacyl-CoA dehydrogenase (acetoacetyl-CoA) (HACD1), EC 1.1.1.35
   Acetoacetyl-CoA + H+ + NADH ⇌ (S)-3-Hydroxybutanoyl-CoA + NAD+  (cytosol)
   Genes: WP_004272959.1 or WP_088872848.1 or WP_088873424.1

20. 3-hydroxyacyl-CoA dehydrogenase (acetoacetyl-CoA) (HACD1i), EC 1.1.1.35
   (S)-3-Hydroxybutanoyl-CoA + NAD+ → Acetoacetyl-CoA + H+ + NADH  (cytosol)
   Genes: WP_088870663.1 or WP_088872774.1 or WP_088873424.1 or WP_088874439.1

21. 3-ketoacyl-CoA thiolase (KAT1), EC 2.3.1.9
   Acetoacetyl-CoA + CoA → 2 Acetyl-CoA  (cytosol)
   Genes: WP_004273127.1 or WP_088871038.1

22. Acetyl-CoA C-acyltransferase (butanoyl-CoA) (r) (ACACT2r), EC 2.3.1.9
   Acetyl-CoA + Butanoyl-CoA ⇌ 3-Oxohexanoyl-CoA + CoA  (cytosol)
   Genes: WP_004273127.1 or WP_088872805.1 or WP_088873096.1

23. 3-hydroxyacyl-CoA dehydrogenase (3-oxohexanoyl-CoA) (HACD2), EC 1.1.1.35
   3-Oxohexanoyl-CoA + H+ + NADH ⇌ (S)-3-Hydroxyhexanoyl-CoA + NAD+  (cytosol)
   Genes: WP_004272959.1 or WP_088870812.1 or WP_088872848.1 or WP_088873424.1

24. 3-hydroxyacyl-CoA dehydrogenase (3-oxohexanoyl-CoA) (HACD2i), EC 1.1.1.35
   (S)-3-Hydroxyhexanoyl-CoA + NAD+ → 3-Oxohexanoyl-CoA + H+ + NADH  (cytosol)
   Genes: WP_088870663.1 or WP_088873424.1 or WP_088874439.1

25. Acetyl-CoA C-acyltransferase (hexanoyl-CoA) (r) (ACACT3r), EC 2.3.1.9
   Acetyl-CoA + Hexanoyl-CoA (n-C6:0CoA) ⇌ 3-Oxooctanoyl-CoA + CoA  (cytosol)
   Genes: WP_004273127.1 or WP_088872805.1 or WP_088873096.1

26. 3-hydroxyacyl-CoA dehydrogenase (3-oxooctanoyl-CoA) (HACD3), EC 1.1.1.35
   3-Oxooctanoyl-CoA + H+ + NADH ⇌ (S)-3-Hydroxyoctanoyl-CoA + NAD+  (cytosol)
   Genes: WP_004272959.1 or WP_088870812.1 or WP_088872848.1 or WP_088873424.1

27. 3-hydroxyacyl-CoA dehydrogenase (3-oxooctanoyl-CoA) (HACD3i), EC 1.1.1.35
   (S)-3-Hydroxyoctanoyl-CoA + NAD+ → 3-Oxooctanoyl-CoA + H+ + NADH  (cytosol)
   Genes: WP_088870663.1 or WP_088873424.1 or WP_088874439.1

28. Acetyl-CoA C-acyltransferase (octanoyl-CoA) (r) (ACACT4r), EC 2.3.1.9
   Acetyl-CoA + Octanoyl-CoA (n-C8:0CoA) ⇌ 3-Oxodecanoyl-CoA + CoA  (cytosol)
   Genes: WP_004273127.1 or WP_088872805.1 or WP_088873096.1

29. 3-hydroxyacyl-CoA dehydrogenase (3-oxodecanoyl-CoA) (HACD4), EC 1.1.1.35
   3-Oxodecanoyl-CoA + H+ + NADH ⇌ (S)-3-Hydroxydecanoyl-CoA + NAD+  (cytosol)
   Genes: WP_004272959.1 or WP_088870812.1 or WP_088872848.1 or WP_088873424.1

30. 3-hydroxyacyl-CoA dehydratase (3-hydroxydecanoyl-CoA) (ECOAH4), EC 4.2.1.74
   (S)-3-Hydroxydecanoyl-CoA ⇌ Trans-Dec-2-enoyl-CoA + H2O  (cytosol)
   Genes: WP_040844936.1 or WP_088872496.1 or WP_088872822.1 or WP_088872849.1 or WP_088873424.1 or WP_088873776.1 or WP_088875305.1 or WP_088875693.1

31. Acyl-CoA dehydrogenase (decanoyl-CoA) (ACOAD4f), EC 1.3.99.3
   Decanoyl-CoA (n-C10:0CoA) + FAD ⇌ Trans-Dec-2-enoyl-CoA + FADH2  (cytosol)
   Genes: WP_088872759.1 or WP_088872773.1 or WP_088872827.1 or WP_088872846.1 or WP_088875118.1

32. 3-hydroxyacyl-CoA dehydrogenase (3-oxodecanoyl-CoA) (HACD4i), EC 1.1.1.35
   (S)-3-Hydroxydecanoyl-CoA + NAD+ → 3-Oxodecanoyl-CoA + H+ + NADH  (cytosol)
   Genes: WP_088870663.1 or WP_088873424.1 or WP_088874439.1

33. Acetyl-CoA C-acyltransferase (dodecanoyl-CoA) (r) (ACACT6r), EC 2.3.1.9
   Acetyl-CoA + Dodecanoyl-CoA (n-C12:0CoA) ⇌ 3-Oxotetradecanoyl-CoA + CoA  (cytosol)
   Genes: WP_088872805.1 or WP_088873096.1

34. 3-hydroxyacyl-CoA dehydrogenase (3-oxotetradecanoyl-CoA) (HACD6), EC 1.1.1.35
   3-Oxotetradecanoyl-CoA + H+ + NADH ⇌ (S)-3-Hydroxytetradecanoyl-CoA + NAD+  (cytosol)
   Genes: WP_004272959.1 or WP_088870812.1 or WP_088872848.1 or WP_088873424.1

35. 3-hydroxyacyl-CoA dehydrogenase (3-oxotetradecanoyl-CoA) (HACD6i), EC 1.1.1.35
   (S)-3-Hydroxytetradecanoyl-CoA + NAD+ → 3-Oxotetradecanoyl-CoA + H+ + NADH  (cytosol)
   Genes: WP_088870663.1 or WP_088873424.1 or WP_088874439.1

36. Acetyl-CoA C-acyltransferase (tetradecanoyl-CoA) (r) (ACACT7r), EC 2.3.1.9
   Acetyl-CoA + Tetradecanoyl-CoA (n-C14:0CoA) ⇌ 3-Oxohexadecanoyl-CoA + CoA  (cytosol)
   Genes: WP_004273127.1 or WP_088872805.1 or WP_088873096.1

37. 3-hydroxyacyl-CoA dehydrogenase (3-oxohexadecanoyl-CoA) (HACD7), EC 1.1.1.35
   3-Oxohexadecanoyl-CoA + H+ + NADH ⇌ (S)-3-Hydroxyhexadecanoyl-CoA + NAD+  (cytosol)
   Genes: WP_004272959.1 or WP_088870812.1 or WP_088872848.1 or WP_088873424.1

38. 3-hydroxyacyl-CoA dehydrogenase (3-oxohexadecanoyl-CoA) (HACD7i), EC 1.1.1.35
   (S)-3-Hydroxyhexadecanoyl-CoA + NAD+ → 3-Oxohexadecanoyl-CoA + H+ + NADH  (cytosol)
   Genes: WP_088870663.1 or WP_088873424.1 or WP_088874439.1

39. Acetyl-CoA acyltransferase (hexadecanoyl-CoA), (r) (ACACT8r)
   3-Oxooctadecanoyl-CoA + CoA ⇌ Acetyl-CoA + Palmitoyl-CoA (n-C16:0CoA)  (cytosol)
   Genes: WP_004273127.1 or WP_088872805.1 or WP_088873096.1

40. Acetyl-CoA carboxylase (ACCOAC), EC 6.4.1.2
   Acetyl-CoA + ATP + Bicarbonate → ADP + H+ + Malonyl-CoA + Phosphate  (cytosol)
   Genes: WP_040848005.1 and WP_088870580.1 and WP_088872364.1 and WP_088872723.1

41. Malonyl-CoA-ACP transacylase (MCOATA), EC 2.3.1.86
   Acyl carrier protein + Malonyl-CoA ⇌ CoA + Malonyl-[acyl-carrier protein]  (cytosol)
   Genes: WP_088873392.1 or WP_088874391.1 or (WP_004272228.1 and WP_088873392.1) or (WP_004272228.1 and WP_088874391.1)

42. Fatty acid biosynthesis (n-C12:0) (C120SN)
   Acetoacetyl-ACP + 14 H+ + 4 Malonyl-[acyl-carrier protein] + 10 NADPH → 4 Acyl carrier protein + 4 CO2 + Dodecanoyl-ACP (n-C12:0ACP) + 5 H2O + 10 NADP+  (cytosol)
   Genes: WP_004273206.1 and WP_040843601.1 and WP_088873390.1 and WP_088873391.1

43. Acetyl-CoA ACP transacylase (ACOATA), EC 2.3.1.86
   Acyl carrier protein + Acetyl-CoA ⇌ Acetyl-ACP + CoA  (cytosol)
   Genes: WP_088871463.1 or WP_088873390.1 or WP_088873939.1 or (WP_004272228.1 and WP_088871463.1)

44. Beta-ketoacyl-ACP synthase (KAS14), EC 2.3.1.86
   Acetyl-ACP + H+ + Malonyl-[acyl-carrier protein] → Acyl carrier protein + Acetoacetyl-ACP + CO2  (cytosol)
   Genes: WP_088871463.1 or WP_088873390.1 or WP_088873939.1

45. Fatty acid biosynthesis (n-C14:0) (C140SN)
   Acetoacetyl-ACP + 17 H+ + 5 Malonyl-[acyl-carrier protein] + 12 NADPH → 5 Acyl carrier protein + 5 CO2 + 6 H2O + Myristoyl-ACP (n-C14:0ACP) + 12 NADP+  (cytosol)
   Genes: WP_004273206.1 and WP_040843601.1 and WP_088873390.1 and WP_088873391.1

46. Phosphatidic acid synthase (Ecoli) (PASYN_EC)
   Glycerol 3-phosphate + 0.14 Cis-hexadec-9-enoyl-[acyl-carrier protein] (n-C16:1) + 0.04 Myristoyl-ACP (n-C14:0ACP) + Cis-octadec-11-enoyl-[acyl-carrier protein] (n-C18:1) + 0.72 Palmitoyl-ACP (n-C16:0ACP) + 0.1 Cis-tetradec-7-enoyl-[acyl-carrier protein] (n-C14:1) → 2 Acyl carrier protein + 0.02 Phosphatidate (E.coli)  (cytosol)

47. CDP-Diacylglycerol synthetase (Ecoli) (DASYN_EC)
   CTP + H+ + 0.02 Phosphatidate (E.coli) ⇌ Diphosphate + 0.02 CDPdiacylglycerol (E coli)  (cytosol)
   Genes: WP_088871601.1

48. Phosphatidylglycerol synthase (Ecoli) (PGSA_EC)
   Glycerol 3-phosphate + 0.02 CDPdiacylglycerol (E coli) ⇌ CMP + H+ + 0.02 Phosphatidylglycerophosphate (Ecoli)  (cytosol)
   Genes: WP_088870819.1

49. Phosphatidylglycerol phosphate phosphatase (Ecoli) (PGPP_EC), EC 3.1.3.27
   H2O + 0.02 Phosphatidylglycerophosphate (Ecoli) → Phosphate + 0.02 Phosphatidylglycerol (Ecoli)  (cytosol)

50. Fatty acid biosynthesis (n-C16:0) (C160SN)
   Acetoacetyl-ACP + 20 H+ + 6 Malonyl-[acyl-carrier protein] + 14 NADPH → 6 Acyl carrier protein + 6 CO2 + 7 H2O + 14 NADP+ + Palmitoyl-ACP (n-C16:0ACP)  (cytosol)
   Genes: WP_004273206.1 and WP_040843601.1 and WP_088873390.1 and WP_088873391.1

51. 3-hydroxy-myristoyl-ACP synthesis (KAS16)
   Dodecanoyl-ACP (n-C12:0ACP) + 2 H+ + Malonyl-[acyl-carrier protein] + NADPH → (R)-3-Hydroxytetradecanoyl-[acyl-carrier protein] + Acyl carrier protein + CO2 + NADP+  (cytosol)
   Genes: WP_088873390.1 and WP_088873391.1

52. Beta-ketoacyl-ACP synthase (2) (KAS15), EC 2.3.1.180
   Acetyl-CoA + H+ + Malonyl-[acyl-carrier protein] → Acetoacetyl-ACP + CO2 + CoA  (cytosol)
   Genes: WP_088871463.1 or WP_088873390.1 or WP_088873939.1

53. Malonyl-ACP decarboxylase (MACPD), EC 4.1.1.87
   H+ + Malonyl-[acyl-carrier protein] → Acetyl-ACP + CO2  (cytosol)
   Genes: WP_088871463.1 or WP_088873390.1 or WP_088873939.1 or (WP_088874394.1 and WP_088874395.1)

54. Acetyl-CoA C-acyltransferase (decanoyl-CoA) (r) (ACACT5r), EC 2.3.1.9
   3-Oxododecanoyl-CoA + CoA → Acetyl-CoA + Decanoyl-CoA (n-C10:0CoA)  (cytosol)
   Genes: WP_088872805.1 or WP_088873096.1

55. 3-hydroxyacyl-CoA dehydrogenase (3-oxododecanoyl-CoA) (HACD5), EC 1.1.1.35
   3-Oxododecanoyl-CoA + H+ + NADH ⇌ (S)-3-Hydroxydodecanoyl-CoA + NAD+  (cytosol)
   Genes: WP_004272959.1 or WP_088870812.1 or WP_088872848.1 or WP_088873424.1

56. 3-hydroxyacyl-CoA dehydrogenase (3-oxododecanoyl-CoA) (HACD5i), EC 1.1.1.35
   (S)-3-Hydroxydodecanoyl-CoA + NAD+ → 3-Oxododecanoyl-CoA + H+ + NADH  (cytosol)
   Genes: WP_088870663.1 or WP_088873424.1 or WP_088874439.1

57. 3-hydroxyacyl-CoA dehydrogenase (3-oxooctadecanoyl-CoA), peroxisomal (HACD8), EC 1.1.1.35
   3-Oxooctadecanoyl-CoA + H+ + NADH ⇌ (S)-3-Hydroxyoctadecanoyl-CoA + NAD+  (cytosol)
   Genes: WP_004272959.1 or WP_088872848.1 or WP_088873424.1

58. 3-hydroxyacyl-CoA dehydrogenase (3-oxooctadecanoyl-CoA) (HACD8i), EC 1.1.1.35
   (S)-3-Hydroxyoctadecanoyl-CoA + NAD+ → 3-Oxooctadecanoyl-CoA + H+ + NADH  (cytosol)
   Genes: WP_088873424.1 or WP_088874439.1

Genes: WP_088872133.1, WP_088872805.1, WP_088872831.1, WP_088872833.1, WP_088873096.1, WP_088875078.1, WP_004273127.1, WP_040848005.1, WP_088870580.1, WP_088872364.1, WP_088872723.1, WP_088872759.1, WP_088872773.1, WP_088872827.1, WP_088872846.1, WP_088873509.1, WP_088875118.1, WP_088871463.1, WP_088873390.1, WP_088873939.1, WP_004272228.1, WP_004273206.1, WP_040843601.1, WP_088873391.1, WP_088872496.1, WP_088872822.1, WP_088872849.1, WP_088873424.1, WP_088873776.1, WP_088874439.1, WP_088875693.1, WP_088871601.1, WP_040844936.1, WP_088872774.1, WP_088875305.1, WP_004272959.1, WP_088872848.1, WP_088870663.1, WP_088870812.1, WP_088871038.1, WP_088874394.1, WP_088874395.1, WP_088873392.1, WP_088874391.1, WP_088870819.1